Thymidylate biosynthesis in Haladaptatus halobius PSR5

Genome GCF_020618475.1 (Euryarchaeota); 3 of 7 orthologous groups present.

- Dcd, dCTP deaminase (COG0717; EC 3.5.4.13): LIW51_RS00710 (WP_227375349.1, 165 aa), LIW51_RS00980 (WP_227376697.1, 196 aa)
- ThyA, Thymidylate synthase (COG0207; EC 2.1.1.45): LIW51_RS14400 (WP_227374798.1, 381 aa)
- Tmk, Thymidylate kinase (COG0125; EC 2.7.4.9): LIW51_RS13850 (WP_227374695.1, 197 aa)
Not found in this genome: NrdD (COG1328), Dut (COG0756), Dut2 (COG4508), ThyX (COG1351)
